Organism: Homoserinimonas hongtaonis. Proteins placed by automatic annotation (unreviewed entries).

Member: thymidylate synthase (EC 2.1.1.45). Genes: thyA (DF220_13185, A0A2U1SXI1)
  dUMP + (6R)-5,10-methylene-5,6,7,8-tetrahydrofolate = 7,8-dihydrofolate + dTMP [RHEA:12104]

Pathway: dTTP biosynthesis (pyrimidine metabolism) in Homoserinimonas hongtaonis.
